Protoheme biosynthesis in Adineta steineri

Class: Porphyrin-containing compound metabolism. Proteins placed by automatic annotation (unreviewed entries).

Sub-pathway: protoheme from protoporphyrin-IX
Step 1 of 1: protoporphyrin ferrochelatase (EC 4.98.1.1). Genes: QVE165_LOCUS24622 (A0A813XHD8), QVE165_LOCUS14010 (A0A814FJU0), QVE165_LOCUS18206 (A0A814HHG8)
  heme b + 2 H(+) = protoporphyrin IX + Fe(2+) [RHEA:22584]
